Organism: Stachybotrys chartarum IBT 7711. Proteins placed by automatic annotation (unreviewed entries).

Sub-pathway: 2-hydroxy-3-oxobutyl phosphate from D-ribulose 5-phosphate
Step 1 of 1: 3,4-dihydroxy-2-butanone-4-phosphate synthase (EC 4.1.99.12). Genes: S7711_06051 (A0A084B211)
  D-ribulose 5-phosphate = (2S)-2-hydroxy-3-oxobutyl phosphate + formate + H(+) [RHEA:18457]

Sub-pathway: riboflavin from 2-hydroxy-3-oxobutyl phosphate and 5-amino-6-(D-ribitylamino)uracil
Step 1 of 2: 6,7-dimethyl-8-ribityllumazine synthase (EC 2.5.1.78). Genes: S7711_08728 (A0A084AK25)
  (2S)-2-hydroxy-3-oxobutyl phosphate + 5-amino-6-(D-ribitylamino)uracil = 6,7-dimethyl-8-(1-D-ribityl)lumazine + phosphate + 2 H2O + H(+) [RHEA:26152]

Pathway: riboflavin biosynthesis (cofactor biosynthesis) in Stachybotrys chartarum IBT 7711.
